MapMan bin: External stimuli response > pathogen > pattern-triggered immunity (PTI) network > fungal elicitor response > chitin receptor protein kinase (CEBiP)
Species: Erigeron canadensis
Database: MapMan bin assignment (PLAZA 5.0)
Identifier: 26.9.1.2.2
Parent bin: External stimuli response > pathogen > pattern-triggered immunity (PTI) network > fungal elicitor response

Genes assigned to this bin (1):
- ECA312G0001
